MapMan bin: Cell cycle organisation > DNA replication > preinitiation > origin recognition complex > component ORC2
Species: Quercus lobata
Database: MapMan bin assignment (PLAZA 5.0)
Identifier: 13.2.1.1.2
Parent bin: Cell cycle organisation > DNA replication > preinitiation > origin recognition complex

Genes assigned to this bin (1):
- QL02p005360
